A KEGG organism pathway
Organism: Candidatus Bodocaedibacter vickermanii (Prokaryotes > Bacteria > Alphaproteobacteria > Bodocaedibacter)
The steps and any description are KEGG's general ones. This genome's genes are matched to them by orthology.
Only part of this genome's gene assignments is listed here.

Genes:
  mraY (CPBP_01237): phospho-N-acetylmuramoyl-pentapeptide-transferase [K01000; EC 2.7.8.13]
  alr (CPBP_00917): alanine racemase [K01775; EC 5.1.1.1]
  ddlA (CPBP_00272): D-alanine-D-alanine ligase [K01921; EC 6.3.2.4]
  murF (CPBP_00461): UDP-N-acetylmuramoyl-tripeptide--D-alanyl-D-alanine ligase [K01929; EC 6.3.2.10]
  murG (CPBP_01240): UDP-N-acetylglucosamine--N-acetylmuramyl-(pentapeptide) pyrophosphoryl-undecaprenol N-acetylglucosamine transferase [K02563; EC 2.4.1.227]
  vanX (CPBP_00834): zinc D-Ala-D-Ala dipeptidase [K08641; EC 3.4.13.22]

This pathway is Vancomycin resistance - Candidatus Bodocaedibacter vickermanii.
KEGG pathway pbal01502
Class: Human Diseases > Drug resistance: antimicrobial

Vancomycin (VCM) is a glycopeptide antibiotic agent that inhibits the synthesis of peptidolgycan in the production of bacterial cell walls. It is active in most Gram-positive bacteria and acts by binding to the D-Ala-D-Ala C-terminus of pentapeptide, thus blocking the addition of subunits to the peptidoglycan backbone. The resistance to VCM was first described among enterococci in the late 1980s in Europe. Subsequently, vancomycin-resistant enteococci (VRE) have been observed in many countries. The genes encoding resistance are carried on plasmids that can tranfer themselves from cell to cell and on tranponsons that can jump from plamids to the chromosome. Up to now, at least six resistance operon types are characterized, namely VanA, VanB, VanC, VanD, VanE and VanG. The VanA and VanB operons are detected on plasmids or in the chromosome, whereas the rest are found in the chromosome. In addition, Streptomyces, which is non-pathogenic, non-glycopeptide-producing actinomycete, also shows high-level resistance to VCM. In Streptomyces, novel genes (vanK and vanJ) are characterized with no counterparts found in the resistance clusters of pathogenic bacteria. The expression of vancomycin resistance pathway is induced by the VanS-VanR two component system, and D-Ala-D-Lac or D-Ala-D-Ser dipsipeptides are formed in place of D-Ala-D-Ala dipeptide. Thus, VCM cannot bind to pentadepsipeptide[D-Lac] or pentadepsipeptide[D-Ser]. The D-Ala-D-Lac variation shows high levels of resistance to VCM, especially in VanA type, wheras the D-Ala-D-Ser variation shows low levels of resistance. The modified pepidoglycan can interact with cross-linking enzymes (PBPs), thus cell wall is successfully formed.
